Cytoskeleton organisation > microfilament network > myosin microfilament-based motor protein activities > class VIII myosin
Triticum aestivum, MapMan bin assignment (PLAZA 5.0)

Identifier: 20.2.4.2
Parent bin: Cytoskeleton organisation > microfilament network > myosin microfilament-based motor protein activities

Genes assigned to this bin (6):
LOC123044548 LOC123046629 LOC123052399 LOC123122116 LOC123181144 LOC543045
